Glycolysis in Paenibacillus hemerocallicola

Class: Carbohydrate degradation. Proteins placed by automatic annotation (unreviewed entries).

Sub-pathway: D-glyceraldehyde 3-phosphate and glycerone phosphate from D-glucose
Step 2 of 4: glucose-6-phosphate isomerase (EC 5.3.1.9). Genes: pgi (FE784_29155, A0A5C4T123)
  alpha-D-glucose 6-phosphate = beta-D-fructose 6-phosphate [RHEA:11816]
Step 3 of 4: diphosphate--fructose-6-phosphate 1-phosphotransferase (EC 2.7.1.90). Genes: pfp (FE784_17310, A0A5C4T7D6)
  beta-D-fructose 6-phosphate + diphosphate = beta-D-fructose 1,6-bisphosphate + phosphate + H(+) [RHEA:13613]
Step 3 of 4: 6-phosphofructokinase (EC 2.7.1.11). Genes: pfkA (FE784_13830, A0A5C4TB84)
  beta-D-fructose 6-phosphate + ATP = beta-D-fructose 1,6-bisphosphate + ADP + H(+) [RHEA:16109]

Sub-pathway: D-glyceraldehyde 3-phosphate from glycerone phosphate
Step 1 of 1: triose-phosphate isomerase (EC 5.3.1.1). Genes: tpiA (FE784_34915, A0A5C4T0G2)
  D-glyceraldehyde 3-phosphate = dihydroxyacetone phosphate [RHEA:18585]

Sub-pathway: pyruvate from D-glyceraldehyde 3-phosphate
Step 2 of 5: phosphoglycerate kinase (EC 2.7.2.3). Genes: pgk (FE784_34910, A0A5C4SXX8)
  (2R)-3-phosphoglycerate + ATP = (2R)-3-phospho-glyceroyl phosphate + ADP [RHEA:14801]
Step 3 of 5: phosphoglycerate mutase (2,3-diphosphoglycerate-dependent) (EC 5.4.2.11); phosphoglycerate mutase (2,3-diphosphoglycerate-independent) (EC 5.4.2.12). Genes: gpmI (FE784_34920, A0A5C4SYI9)
  (2R)-2-phosphoglycerate = (2R)-3-phosphoglycerate [RHEA:15901]
Step 4 of 5: phosphopyruvate hydratase (EC 4.2.1.11). Genes: eno (FE784_34925, A0A5C4SY38)
  (2R)-2-phosphoglycerate = phosphoenolpyruvate + H2O [RHEA:10164]
Step 5 of 5: pyruvate kinase (EC 2.7.1.40). Genes: pyk (FE784_31325, A0A5C4SZQ2), pyk (FE784_29000, A0A5C4T1P7)
  pyruvate + ATP = phosphoenolpyruvate + ADP + H(+) [RHEA:18157]
